N-acetylneuraminate degradation in Mediterraneibacter gnavus CC55_001C

Class: Amino-sugar metabolism. Proteins placed by automatic annotation (unreviewed entries).

Sub-pathway: D-fructose 6-phosphate from N-acetylneuraminate
Step 3 of 5: N-acylglucosamine-6-phosphate 2-epimerase (EC 5.1.3.9). Genes: nanE (HMPREF1201_01420, A0A829NG87)
  an N-acyl-D-glucosamine 6-phosphate = an N-acyl-D-mannosamine 6-phosphate [RHEA:23932]
Step 5 of 5: glucosamine-6-phosphate deaminase (EC 3.5.99.6). Genes: nagB (HMPREF1201_01823, A0A829NJ48)
  alpha-D-glucosamine 6-phosphate + H2O = beta-D-fructose 6-phosphate + NH4(+) [RHEA:12172]
